# Protein biosynthesis > ribosome biogenesis > rRNA biosynthesis > rRNA processing factor (RRP1)

Organism: Chlamydomonas reinhardtii
Source: MapMan bin assignment (PLAZA 5.0)

Genes assigned to this bin (1):
- CHLRE_01g019200v5 (uncharacterized protein)

Identifier: 17.1.1.5
Parent bin: Protein biosynthesis > ribosome biogenesis > rRNA biosynthesis
